Alendronate Action Pathway (New Revised) (SMP0126316, PW127909)

Organism: Homo sapiens
Category: Drug Action

Reactions among these elements
1. Acetyl-CoA => 3-Hydroxy-3-methylglutaryl-CoA; enzyme: Hydroxymethylglutaryl-CoA synthase, cytoplasmic (HMGCS1)
2. 2 Acetyl-CoA <=> Acetoacetyl-CoA + Coenzyme A; enzyme: Acetyl-CoA acetyltransferase, mitochondrial (ACAT1)
3. Acetoacetyl-CoA + Acetyl-CoA => 3-Hydroxy-3-methylglutaryl-CoA; enzyme: Hydroxymethylglutaryl-CoA synthase, cytoplasmic (HMGCS1)
4. Acetoacetyl-CoA + Acetyl-CoA + Water => 3-Hydroxy-3-methylglutaryl-CoA + Coenzyme A + Hydrogen Ion; enzyme: Hydroxymethylglutaryl-CoA synthase, cytoplasmic (HMGCS1)
5. Acetoacetyl-CoA => HMG-CoA; enzyme: HMG-CoA-synthase (HMGCS1)
6. 2 Acetyl-CoA <=> Acetoacetyl-CoA; enzyme: Acetyl-CoA acetyltransferase, mitochondrial (ACAT1)
7. Dimethylallylpyrophosphate + Isopentenyl pyrophosphate => Geranyl-PP + Pyrophosphate; enzyme: Farnesyl pyrophosphate synthase (FDPS), Geranylgeranyl pyrophosphate synthase (GGPS1)
8. Geranyl-PP + Isopentenyl pyrophosphate => Farnesyl pyrophosphate + Pyrophosphate; enzyme: Farnesyl pyrophosphate synthase (FDPS), Geranylgeranyl pyrophosphate synthase (GGPS1)
9. 2 Farnesyl pyrophosphate + NADPH => Squalene + NADP + 2 Pyrophosphate; enzyme: Squalene synthase (FDFT1), squalene synthase
10. Farnesyl pyrophosphate + Isopentenyl pyrophosphate => Pyrophosphate + Geranylgeranyl-PP; enzyme: Geranylgeranyl pyrophosphate synthase
11. Isopentenyl pyrophosphate => Geranyl-PP; enzyme: Farnesyl pyrophosphate synthase (FDPS)

Proteins
Farnesyl pyrophosphate synthase (FDPS, P14324); Mevalonate kinase (MVK, Q03426); Phosphomevalonate kinase (PMVK, Q15126); Squalene synthase (FDFT1, P37268); Diphosphomevalonate decarboxylase (MVD, P53602); Geranylgeranyl pyrophosphate synthase (GGPS1, O95749); Hydroxymethylglutaryl-CoA synthase, cytoplasmic (HMGCS1, Q01581); Acetyl-CoA acetyltransferase, mitochondrial (ACAT1, P24752)

Genes in the diagram
HMGCLL1

Compounds and other labels in the diagram
3-Hydroxy-3-methylglutaryl-CoA; Acetoacetyl-CoA; Acetyl-CoA; Adenosine diphosphate; Adenosine triphosphate; Apoptosis; Carbon dioxide; Cholesterol; Coenzyme A; Dimethylallylpyrophosphate; Farnesyl pyrophosphate; Geranyl-PP; Geranylgeranyl-PP; HMG-CoA; Hydrogen Ion; Isopentenyl pyrophosphate; Magnesium; NADP; NADPH; Phosphate; Protein; Pyrophosphate; Squalene; Water

Summary
Alendronate also known as alendronic acid is a bisphosphonate drug that is used to treat osteoporosis by preventing osteoclastic bone resorption. Alendronate is a second-generation bisphosphonate as it contains a nitrogen group that acts to inhibit farnesyl pyrophosphate synthase. It is administered orally, with low oral bioavailability it is recommended to not consume a meal an hour within the administration so as to not decrease the availability of the drug within the body. The drug binds to bone hydroxyapatite, when it undergoes resorption the alendronate is released and taken into the osteoclast by endocytosis. Within the cytosol of the osteoclast alendronate then acts by inhibiting farnesyl pyrophosphate synthase, which is essential for the prenylation of proteins needed for osteoclast survival. Some vitamin supplements may need to be taken in conjunction such as vitamin D , and avoidance of multivalent ions such as calcium, antacids and divalent ions as they will interrupt the absorption of the drug.

References
PMID 1356743, PMID 10384857, PMID 18214569, PMID 14702039, PMID 14574404